beta-Alanine metabolism in Brettanomyces bruxellensis
Subsystem of ecModel_batch (Yeast-Species-GEMs, ec_Dekkera_bruxellensis_GEM), a genome-scale metabolic model of Brettanomyces bruxellensis. It holds 18 reactions and 12 genes.

- acetaldehyde + H2O + NADP(+) -> acetate + 2 H+ + NADPH in the cytoplasm. aldehyde dehydrogenase (acetaldehyde, NADP) (EC 1.2.1.4), encoded by ALD6 [YPL061W].
- acetaldehyde + H2O + NAD -> acetate + 2 H+ + NADH in the mitochondrion. aldehyde dehydrogenase (acetylaldehyde, NAD) (EC 1.2.1.5), encoded by ALD4 [YOR374W].
- acetaldehyde + H2O + NADP(+) -> acetate + 2 H+ + NADPH in the mitochondrion. aldehyde dehydrogenase (acetylaldehyde, NADP) (EC 1.2.1.5), encoded by ALD5 [Dekkera_bruxellensis@Seq_1901] or ALD4 [YOR374W].
- H2O + indol-3-ylacetaldehyde + NAD -> 2 H+ + indole-3-acetate + NADH in the mitochondrion. aldehyde dehydrogenase (indole-3-acetaldehyde, NAD) (EC 1.2.1.5), encoded by ALD4 [YOR374W].
- H2O + indol-3-ylacetaldehyde + NADP(+) -> 2 H+ + indole-3-acetate + NADPH in the cytoplasm. aldehyde dehydrogenase (indole-3-acetaldehyde, NADP) (EC 1.2.1.4), encoded by ALD6 [YPL061W].
- H2O + indol-3-ylacetaldehyde + NADP(+) -> 2 H+ + indole-3-acetate + NADPH in the mitochondrion. aldehyde dehydrogenase (indole-3-acetaldehyde, NADP) (EC 1.2.1.5), encoded by ALD5 [Dekkera_bruxellensis@Seq_1901] or ALD4 [YOR374W].
- H2O + NAD + phenylacetaldehyde -> 2 H+ + NADH + phenylacetic acid in the cytoplasm. aldehyde dehydrogenase (phenylacetaldehyde, NAD) (EC 1.2.1.3), encoded by ALD3 [YMR169C] or ALD2 [A0A3F2Y8B2_DEKBR].
- 4-aminobutanal + H2O + NAD -> gamma-aminobutyrate + 2 H+ + NADH in the mitochondrion. Aminobutyraldehyde dehydrogenase (EC 1.2.1.5), encoded by ALD4 [YOR374W].
- putrescine + S-adenosylmethioninamine -> 5'-S-methyl-5'-thioadenosine + H+ + spermidine in the cytoplasm. spermidine synthase (EC 2.5.1.16), encoded by SPE3 [A0A3F2Y5Z0_DEKBR].
- S-adenosylmethioninamine + spermidine -> 5'-S-methyl-5'-thioadenosine + H+ + spermine in the cytoplasm. spermine synthase (EC 2.5.1.22), encoded by SPE4 [A0A3F2Y4J4_DEKBR].
- H2O + oxygen + spermine + 9.8155e-06 prot_A0A3F2Y5U3 -> 3-aminopropanal + hydrogen peroxide + spermidine in the cytoplasm. poylamine oxidase (No1), encoded by FMS1 [A0A3F2Y5U3_DEKBR].
- 3-aminopropanal + H2O + NAD -> beta-alanine + 2 H+ + NADH in the cytoplasm. aldehyde dehydrogenase (3-aminopropanal, NAD) (EC 1.2.1.3), encoded by HFD1 [Dekkera_bruxellensis@Seq_3524] or ALD3 [YMR169C] or ALD2 [A0A3F2Y8B2_DEKBR].
- (R)-pantoate + ATP + beta-alanine -> (R)-pantothenate + AMP + diphosphate + H+ in the cytoplasm. pantothenate synthase (EC 6.3.2.1), encoded by PAN6 [YIL145C].
- acetaldehyde + H2O + NAD -> acetate + H+ + NADH in the cytoplasm. acetaldehyde dehydrogenase (EC 1.2.1.3), encoded by HFD1 [Dekkera_bruxellensis@Seq_3524] or ALD2 [A0A3F2Y8B2_DEKBR] or ALD5 [Dekkera_bruxellensis@Seq_1901] or ALD4 [YOR374W].
- H2O + N(1)-acetylspermine + oxygen + 8.4482e-09 prot_A0A3F2Y5U3 -> 3-aminopropanal + hydrogen peroxide + N(1)-acetylspermidine in the cytoplasm. poylamine oxidase (No1), encoded by FMS1 [A0A3F2Y5U3_DEKBR].
- H2O + N(1)-acetylspermidine + oxygen + 8.4482e-09 prot_A0A3F2Y5U3 -> 3-aminopropanal + hydrogen peroxide + N-acetylputrescine in the cytoplasm. polyamine oxidase (No1), encoded by FMS1 [A0A3F2Y5U3_DEKBR].
- 2-oxoglutarate + gamma-aminobutyrate -> L-glutamate + succinic semialdehyde in the cytoplasm. 4-aminobutyrate transaminase (EC 2.6.1.19), encoded by UGA1 [Dekkera_bruxellensis@Seq_1469].
- H+ + L-glutamate + 4.6874e-06 prot_A0A3F2Y8I8 -> CO2 + gamma-aminobutyrate in the cytoplasm. glutamate decarboxylase (No1), encoded by GAD1 [A0A3F2Y8I8_DEKBR].